Organism: Ruania alba. Proteins placed by automatic annotation (unreviewed entries).

Other members. Genes: efp (SAMN04488554_1440, A0A1H5FTA4)

Pathway: polypeptide chain elongation (protein biosynthesis) in Ruania alba.
